Acetoin degradation in Hwanghaeella grinnelliae

Class: Ketone degradation. Proteins placed by automatic annotation (unreviewed entries).

Other members. Genes: EOI86_22425 (A0A3S2Y067)
